L-proline degradation into L-glutamate in [Enterobacter] lignolyticus SCF1

Class: Amino-acid degradation. Proteins placed by automatic annotation (unreviewed entries).

Sub-pathway: L-glutamate from L-proline
Step 2 of 2: L-glutamate gamma-semialdehyde dehydrogenase (EC 1.2.1.88); proline dehydrogenase (EC 1.5.5.2). Genes: Entcl_2765 (E3GCZ4)
  L-glutamate 5-semialdehyde + NAD(+) + H2O = L-glutamate + NADH + 2 H(+) [RHEA:30235]
  L-proline + a quinone = (S)-1-pyrroline-5-carboxylate + a quinol + H(+) [RHEA:23784]
